A KEGG organism pathway
Organism: Thermoanaerobacter kivui (Prokaryotes > Bacteria > Clostridia > Thermoanaerobacter)
Derived from the reference map by orthology, which does not show that the pathway is active here.

## Genes
TKV_c05520: N-glycosylase/DNA lyase [K03660; EC 3.2.2.-, 4.2.99.18]
nth (TKV_c16410): endonuclease III [K10773; EC 3.2.2.-, 4.2.99.18]
guaA1 (TKV_c00930): GMP synthase [K01246; EC 3.2.2.20]
TKV_c00790: uracil-DNA glycosylase [K21929; EC 3.2.2.27]
TKV_c11900: endonuclease IV [K01151; EC 3.1.21.2]
recJ (TKV_c11440): single-stranded-DNA-specific exonuclease RecJ [K07462; EC 3.1.-.-]
ligA (TKV_c05890): DNA ligase LigA [K01972; EC 6.5.1.2]

This pathway is Base excision repair - Thermoanaerobacter kivui.
KEGG pathway tki03410
Class: Genetic Information Processing > Replication and repair

Base excision repair (BER) is the predominant DNA damage repair pathway for the processing of small base lesions, derived from oxidation and alkylation damages. BER is normally defined as DNA repair initiated by lesion-specific DNA glycosylases and completed by either of the two sub-pathways: short-patch BER where only one nucleotide is replaced and long-patch BER where 2-13 nucleotides are replaced. Each sub-pathway of BER relies on the formation of protein complexes that assemble at the site of the DNA lesion and facilitate repair in a coordinated fashion. This process of complex formation appears to provide an increase in specificity and efficiency to the BER pathway, thereby facilitating the maintenance of genome integrity by preventing the accumulation of highly toxic repair intermediates.
